Organism: Helianthus annuus
Source: SunflowerCyc enzyme list, placed on PMN pathways by enzyme name (computationally predicted pathway/genome database)

Steps:
1. D-serine => 2-aminoprop-2-enoate + H2O
   enzyme: D-serine ammonia-lyase (pyruvate-forming), encoded by HanXRQChr04g0110451, HanXRQChr06g0165801, HanXRQChr15g0469751, HanXRQChr15g0469471, HanXRQChr15g0469581, HanXRQChr15g0469761, HanXRQChr15g0469781, HanXRQChr15g0469611, HanXRQChr15g0469591, HanXRQChr15g0469621, HanXRQChr15g0469791, HanXRQChr15g0469631, HanXRQChr15g0469571, HanXRQChr15g0469771, HanXRQChr15g0469451, HanXRQChr15g0469461, HanXRQChr02g0046401
2. 2-aminoprop-2-enoate => 2-iminopropanoate (spontaneous)
3. 2-iminopropanoate + H2O => pyruvate + ammonium (EC 3.5.99.10; spontaneous)
   enzyme: 2-iminopropanoate deaminase, encoded by HanXRQChr05g0159361, HanXRQChr03g0076521

Genes (19): HanXRQChr04g0110451, HanXRQChr06g0165801, HanXRQChr15g0469751, HanXRQChr15g0469471, HanXRQChr15g0469581, HanXRQChr15g0469761, HanXRQChr15g0469781, HanXRQChr15g0469611, HanXRQChr15g0469591, HanXRQChr15g0469621, HanXRQChr15g0469791, HanXRQChr15g0469631, HanXRQChr15g0469571, HanXRQChr15g0469771, HanXRQChr15g0469451, HanXRQChr15g0469461, HanXRQChr02g0046401, HanXRQChr05g0159361, HanXRQChr03g0076521

This is the pathway D-serine degradation

Identifier: PWY0-1535
Pathway class: D-Amino Acid Degradation
Part of: D-serine metabolism
Linked pathways: D-serine -> serine racemization
Evidence in the reference record: experimental
